Gut microbiome atlas model msp_0954: genome-scale metabolic model of unclassified Sutterellaceae (metagenomic species pangenome msp_0954)
An automatically built model of a metagenomic species pangenome from the Human Gut Microbiome Atlas. It has no gene rules.

The model has 1082 reactions, 1124 metabolites and 0 genes. Metabolites by compartment: cytosol 1004, boundary 115, extracellular 4, extracellularC 1.
The model file names no subsystems; reactions are grouped by the subsystem or pathway that their identifiers have in BiGG, VMH, KEGG or MetaCyc, so a group may be only a fragment of its pathway.

Subsystems (reactions, genes):
- Reactions with no subsystem: 264, 0
- Transport: 128, 0
- Exchange and demand reactions: 106, 0
- Purine metabolism: 53, 0
- Fatty acid biosynthesis: 40, 0
- Pyrimidine metabolism: 32, 0
- Cysteine and methionine metabolism: 17, 0
- Glycine, serine and threonine metabolism: 17, 0
- Arginine and proline metabolism: 17, 0
- Lipopolysaccharide biosynthesis: 17, 0
- Aminoacyl-tRNA biosynthesis: 17, 0
- Phenylalanine, tyrosine and tryptophan biosynthesis: 14, 0
- Pantothenate and CoA biosynthesis: 13, 0
- Lysine biosynthesis: 13, 0
- Terpenoid backbone biosynthesis: 13, 0
- Glycolysis / Gluconeogenesis: 12, 0
- Alanine, aspartate and glutamate metabolism: 12, 0
- Valine, leucine and isoleucine biosynthesis: 12, 0
- Porphyrin and chlorophyll metabolism: 11, 0
- Nicotinate and nicotinamide metabolism: 11, 0
- Folate biosynthesis: 11, 0
- Histidine metabolism: 11, 0
- Thiamine metabolism: 10, 0
- Ubiquinone and other terpenoid-quinone biosynthesis: 10, 0
- Glycerophospholipid metabolism: 9, 0
- Pentose phosphate pathway: 9, 0
- Amino sugar and nucleotide sugar metabolism: 8, 0
- Riboflavin metabolism: 8, 0
- Pyruvate metabolism: 7, 0
- Citrate cycle (TCA cycle): 7, 0
- Glycerolipid metabolism: 7, 0
- One carbon pool by folate: 7, 0
- Valine, leucine and isoleucine degradation: 7, 0
- Peptidoglycan biosynthesis: 7, 0
- Glyoxylate and dicarboxylate metabolism: 6, 0
- Nitrogen metabolism: 6, 0
- Glutathione metabolism: 6, 0
- Fatty acid elongation: 6, 0
- alpha-Linolenic acid metabolism: 6, 0
- Vitamin B6 metabolism: 5, 0
- Streptomycin biosynthesis: 5, 0
- Pentose and glucuronate interconversions: 4, 0
- Phenylalanine metabolism: 4, 0
- Tryptophan metabolism: 4, 0
- Drug metabolism - other enzymes: 4, 0
- Methane metabolism: 3, 0
- D-Glutamine and D-glutamate metabolism: 3, 0
- beta-Alanine metabolism: 3, 0
- Inositol phosphate metabolism: 3, 0
- Cyanoamino acid metabolism: 3, 0
- Benzoate degradation: 3, 0
- Butanoate metabolism: 3, 0
- Chloroalkane and chloroalkene degradation: 3, 0
- Limonene and pinene degradation: 3, 0
- Nitrotoluene degradation: 3, 0
- D-Alanine metabolism: 2, 0
- Sulfur metabolism: 2, 0
- Carbon fixation in photosynthetic organisms: 2, 0
- Biotin metabolism: 2, 0
- Propanoate metabolism: 2, 0
- Fatty Acid Degradation: 2, 0
- Fructose and mannose metabolism: 2, 0
- Ascorbate and aldarate metabolism: 2, 0
- Lysine degradation: 2, 0
- Aminobenzoate degradation: 2, 0
- adenosylcobalamin biosynthesis II (aerobic): 2, 0
- Ether lipid metabolism: 2, 0
- Lipoic acid metabolism: 2, 0
- pyruvate fermentation to acetate and lactate I: 1, 0
- superoxide radicals degradation: 1, 0
- Galactose metabolism: 1, 0
- superpathway of chorismate metabolism: 1, 0
- Synthesis and degradation of ketone bodies: 1, 0
- superpathway of (Kdo)2-lipid A biosynthesis: 1, 0
- succinoglycan biosynthesis: 1, 0
- L-lysine biosynthesis I: 1, 0
- C5-Branched dibasic acid metabolism: 1, 0
- Taurine and hypotaurine metabolism: 1, 0
- superpathway of seleno-compound metabolism: 1, 0
- D-Arginine and D-ornithine metabolism: 1, 0
- acetyl-CoA fermentation to butanoate II: 1, 0
- unsaturated, even numbered fatty acid beta-oxidation: 1, 0
- Biosynthesis of ansamycins: 1, 0
- long-chain fatty acid activation: 1, 0
- Starch and sucrose metabolism: 1, 0
- Glycosphingolipid biosynthesis - ganglio series: 1, 0
- UREA CYCLE: 1, 0
- Biosynthesis of unsaturated fatty acids: 1, 0
- Styrene degradation: 1, 0
- Geraniol degradation: 1, 0
- superpathway of cytosolic glycolysis (plants), pyruvate dehydrogenase and TCA cycle: 1, 0
- superpathway of fatty acid biosynthesis II (plant): 1, 0
- palmitate biosynthesis I (animals and fungi): 1, 0
- superpathway of branched chain amino acid biosynthesis: 1, 0
- superpathway of methylglyoxal degradation: 1, 0
- spermine and spermidine degradation I: 1, 0
- Selenocompound metabolism: 1, 0
- Drug metabolism - cytochrome P450: 1, 0
- Phosphonate and phosphinate metabolism: 1, 0
- ATP biosynthesis: 1, 0
- L-leucine degradation I: 1, 0

Biomass reaction Biomass_Bacteria: 54.613 H2O + 59.98 ATP + 0.001787 NAD + 4.5e-05 NADH + 0.000335 NADPH + 0.000112 NADP + 0.000168 CoA + 0.01128 NH3 + 0.000223 FAD + 0.000223 Pyridoxal phosphate + 0.000223 S-Adenosyl-L-methionine + 0.000279 Acetyl-CoA + 0.2557 L-Glutamate + 0.000223 Heme + 0.003008 Mn2+ + 0.5953 Glycine + 0.003008 Zn2+ + 0.4991 L-Alanine + 0.2091 GTP + 0.3334 L-Lysine + 0.2342 L-Aspartate + 0.000223 GSH + 0.00376 Sulfate + 0.2874 L-Arginine + 0.1298 CTP + 0.2557 L-Glutamine + 0.2097 L-Serine + 0.000223 TPP + 0.003008 Cu2+ + 0.1493 L-Methionine + 0.1401 UTP + 0.004512 Ca2+ + 0.05523 L-Tryptophan + 0.18 L-Phenylalanine + 0.134 L-Tyrosine + 3.1e-05 Malonyl-CoA + 9.8e-05 Succinyl-CoA + 0.08899 L-Cysteine + 0.000223 Tetrahydrofolate + 0.004512 Cl- + 0.4378 L-Leucine + 0.02481 dATP + 0.03327 Putrescine + 0.0921 L-Histidine + 0.000223 5-10-Methylenetetrahydrofolate + 0.2148 L-Proline + 0.2342 L-Asparagine + 0.003008 Co2+ + 0.4119 L-Valine + 0.2465 L-Threonine + 0.000223 10-Formyltetrahydrofolate + 0.000223 Chorismate + 0.000223 Riboflavin + 0.02561 dGTP + 0.007519 Mg + 0.006744 Spermidine + 0.2823 L-Isoleucine + 0.000223 5-Methyltetrahydrofolate + 0.02561 dCTP + 0.02481 TTP + 0.000223 Siroheme + 5.5e-05 Bactoprenyl diphosphate + 0.006767 Fe2+ + 0.006767 fe3 + 0.001345 two linked disacharide tripeptide murein units (uncrosslinked, middle of chain) + 0.000605 two disacharide linked murein units, tripeptide crosslinked tetrapeptide (A2pm->D-ala) (middle of chain) + 0.005381 two linked disacharide tetrapeptide murein units (uncrosslinked, middle of chain) + 0.005448 two disacharide linked murein units, tetrapeptide corsslinked tetrapeptide (A2pm->D-ala) (middle of chain) + 0.000673 three disacharide linked murein units (tetrapeptide crosslinked tetrapeptide (A2pm->D-ala) & tetrapeptide corsslinked tetrapeptide (A2pm->D-ala)) (middle of chain) => 59.81 ADP + 58.8062 Phosphate + 0.7498 PPi + 59.81 H+ + Biomass